Hedgehog signaling pathway - fly - Enoplosus armatus (old wife)
KEGG pathway earm04341
Organism: Enoplosus armatus (old wife) (Eukaryotes > Animals > Fishes > other Teleostei)
Derived from the reference map by orthology, which does not show that the pathway is active here.
Only part of this genome's gene assignments is listed here.
Class: Environmental Information Processing > Signal transduction

Hedgehog (Hh) signaling plays essential roles in embryonic development and adult tissue homeostasis. It is first elucidated by genetic studies in Drosophila and the core of the Hh signaling pathway is conserved in evolution. The Hh signaling components include an important complex composed of Cos2, Fu, SuFu and Ci. In the absence of Hh, Ptc inhibits Smo and the complex promotes the formation of the Ci's repressor form CiR. In the presentation of Hh, binding Hh to Ptc relieves Smo repression, which results in Ci's activation and then the increased transcription of Hh target genes in the nucleus.

## Interactions and regulation (reference wiring, genes placed by orthology)
* Key: -> activation, -| inhibition, => induced expression, =| repressed expression, --- binding, -+- dissociation, ..> indirect effect, -/- lost interaction, ... state change.
* ptch1 -| smo
* stk36 -| sufu
* grk5l group (grk5l, grk6, grk5, grk4) -> smo (phosphorylation)
* prkacba group (prkacba, prkacab, prkacbb, prkacaa) -> smo (phosphorylation)
* csnk1a1 group (csnk1a1, csnk1g2b, csnk1g1, 139296828 [CSNK1G]) -> smo (phosphorylation)

## Genes
* gsk3ba (139292028): glycogen synthase kinase 3 beta [K03083; EC 2.7.11.26]
* skp1 (139295042): S-phase kinase-associated protein 1 [K03094]
* 139303957: cullin 1 [K03347]
* fbxw11a (139290999): F-box and WD-40 domain protein 1/11 [K03362]
* rbx1 (139300314): E3 ubiquitin-protein ligase RBX1 [K03868; EC 2.3.2.32]
* cul3b (139284937): cullin 3 [K03869]
* 139296078: cullin 3 [K03869]
* prkacba (139288305): protein kinase A [K04345; EC 2.7.11.11]
* prkacab (139291487): protein kinase A [K04345; EC 2.7.11.11]
* prkacbb (139296067): protein kinase A [K04345; EC 2.7.11.11]
* prkacaa (139300667): protein kinase A [K04345; EC 2.7.11.11]
* bmp4 (139297402): bone morphogenetic protein 4 [K04662]
* ptch1 (139283746): patched 1 [K06225]
* smo (139305253): smoothened [K06226]
* stk36 (139295748): fused [K06228; EC 2.7.11.1]
* sufu (139294275): suppressor of fused [K06229]
* grk5l (139284191): G protein-coupled receptor kinase [K08291; EC 2.7.11.16]
* grk6 (139295592): G protein-coupled receptor kinase [K08291; EC 2.7.11.16]
* grk5 (139300880): G protein-coupled receptor kinase [K08291; EC 2.7.11.16]
* grk4 (139302776): G protein-coupled receptor kinase [K08291; EC 2.7.11.16]
* csnk1a1 (139290997): casein kinase 1, alpha [K08957; EC 2.7.11.1]
* csnk1g2b (139288243): casein kinase 1, gamma [K08958; EC 2.7.11.1]
* csnk1g1 (139289151): casein kinase 1, gamma [K08958; EC 2.7.11.1]
* 139296828: casein kinase 1, gamma [K08958; EC 2.7.11.1]
* en2a (139304406): homeobox protein engrailed-2a [K09319]
* spopla (139292368): speckle-type POZ protein [K10523]
* spop (139300324): speckle-type POZ protein [K10523]
* 139303083: speckle-type POZ protein [K10523]
* hhat (139294525): protein-cysteine N-palmitoyltransferase HHAT [K24678; EC 2.3.1.-]
* disp1 (139302335): protein dispatched 1 [K24680]
